L-proline biosynthesis in Snodgrassella communis

Class: Amino-acid biosynthesis. Proteins placed by automatic annotation (unreviewed entries).

Sub-pathway: L-glutamate 5-semialdehyde from L-glutamate
Step 1 of 2: glutamate 5-kinase (EC 2.7.2.11). Genes: proB (SALWKB29_1295, A0A066THZ6)
  L-glutamate + ATP = L-glutamyl 5-phosphate + ADP [RHEA:14877]
Step 2 of 2: glutamate-5-semialdehyde dehydrogenase (EC 1.2.1.41). Genes: proA (SALWKB29_0328, A0A066TVJ7)
  L-glutamate 5-semialdehyde + phosphate + NADP(+) = L-glutamyl 5-phosphate + NADPH + H(+) [RHEA:19541]

Sub-pathway: L-proline from L-glutamate 5-semialdehyde
Step 1 of 1: pyrroline-5-carboxylate reductase (EC 1.5.1.2). Genes: proC (SALWKB29_1070, A0A836MRQ6)
  L-proline + NAD(+) = (S)-1-pyrroline-5-carboxylate + NADH + 2 H(+) [RHEA:14105]
  L-proline + NADP(+) = (S)-1-pyrroline-5-carboxylate + NADPH + 2 H(+) [RHEA:14109]
